L-histidine degradation into L-glutamate in Mucilaginibacter pedocola

Class: Amino-acid degradation. Proteins placed by automatic annotation (unreviewed entries).

Other members. Genes: BC343_29670 (A0A1S9PDJ9)
